PlantSEED subsystem: Chlorophyll Biosynthesis

Organism: Fragaria vesca. PlantSEED functional roles with their genes and reactions; genes were assigned by protein similarity to curated Arabidopsis enzymes.

Uroporphyrinogen III decarboxylase (EC 4.1.1.37)
  genes: mrna27259.1-v1.0-hybrid, mrna21318.1-v1.0-hybrid
  4 H+ + UroporphyrinogenIII => 4 CO2 + CoproporphyrinogenIII
Coproporphyrinogen III oxidase, aerobic (EC 1.3.3.3)
  genes: mrna22725.1-v1.0-hybrid
  O2 + 2 H+ + CoproporphyrinogenIII => 2 H2O + 2 CO2 + ProtoporphyrinogenIX
Protoporphyrinogen IX oxidase, aerobic, HemY (EC 1.3.3.4)
  genes: mrna25920.1-v1.0-hybrid, mrna24482.1-v1.0-hybrid
  3 O2 + 2 ProtoporphyrinogenIX <=> 6 H2O + 2 Protoporphyrin
Protoporphyrin IX Mg-chelatase subunit D (EC 6.6.1.1)
  genes: mrna14826.1-v1.0-hybrid
  H2O + ATP + Mg + Protoporphyrin <=> ADP + Phosphate + 3 H+ + Mg-protoporphyrin IX
Protoporphyrin IX Mg-chelatase subunit H (EC 6.6.1.1)
  genes: mrna02502.1-v1.0-hybrid
  H2O + ATP + Mg + Protoporphyrin <=> ADP + Phosphate + 3 H+ + Mg-protoporphyrin IX
Protoporphyrin IX Mg-chelatase subunit I (EC 6.6.1.1)
  genes: mrna29804.1-v1.0-hybrid
  H2O + ATP + Mg + Protoporphyrin <=> ADP + Phosphate + 3 H+ + Mg-protoporphyrin IX
Mg-protoporphyrin O-methyltransferase (EC 2.1.1.11)
  genes: mrna06415.1-v1.0-hybrid
  S-Adenosyl-L-methionine + Mg-protoporphyrin IX <=> S-Adenosyl-homocysteine + Mg-Protoporphyrin IX 13-monomethyl ester
Mg protoporphyrin IX monomethyl ester oxidative cyclase (aerobic) (EC 1.14.13.81)
  genes: mrna17933.1-v1.0-hybrid
  NADPH + O2 + H+ + Mg-Protoporphyrin IX 13-monomethyl ester => H2O + NADP + 13(1)-Hydroxy-Mg-protoporphyrin IX 13-monomethyl ester
  NADPH + O2 + H+ + 13(1)-Oxo-Mg-protoporphyrin IX 13-monomethyl ester => 2 H2O + NADP + Divinylprotochlorophyllide
  NADPH + O2 + H+ + 13(1)-Hydroxy-Mg-protoporphyrin IX 13-monomethyl ester => 2 H2O + NADP + 13(1)-Oxo-Mg-protoporphyrin IX 13-monomethyl ester
Divinyl (proto)chlorophyllide a 8-vinyl-reductase (EC 1.3.1.75)
  genes: mrna06733.1-v1.0-hybrid
  NADPH + H+ + Divinylprotochlorophyllide <=> NADP + monovinyl protochlorophyllide a
Geranylgeranyl diphosphate reductase (EC 1.3.1.83)
  genes: mrna23597.1-v1.0-hybrid, mrna26018.1-v1.0-hybrid
  NADPH + H+ + Tetrahydrogeranylgeranyl diphosphate => NADP + Phytyl diphosphate
  NADPH + H+ + Dihydrogeranylgeranyl diphosphate => NADP + Tetrahydrogeranylgeranyl diphosphate
  NADPH + H+ + Geranylgeranyl diphosphate => NADP + Dihydrogeranylgeranyl diphosphate
  NADPH + H+ + GG-chl a <=> NADP + dihydroGG-chl a
  NADPH + 2 H+ + tetrahydroGG-chl a <=> NADP + Chlorophyll a
  NADPH + H+ + dihydroGG-chl a <=> NADP + tetrahydroGG-chl a
Chlorophyll a synthase ChlG (EC 2.5.1.62)
  genes: mrna13467.1-v1.0-hybrid
  2 H+ + Chlorophyllide + Phytyl diphosphate <=> PPi + Chlorophyll a
  H+ + Geranylgeranyl diphosphate + Chlorophyllide <=> PPi + GG-chl a
Light-dependent protochlorophyllide reductase (EC 1.3.1.33)
  genes: mrna31278.1-v1.0-hybrid
  NADP + Chlorophyllide <=> NADPH + H+ + monovinyl protochlorophyllide a

Class: Cofactors

MetaCyc pathways covered: 3,8-divinyl-chlorophyllide a biosynthesis I (aerobic, light-dependent); chlorophyll a biosynthesis II; chlorophyll a biosynthesis I